Organism: Pseudomonas aeruginosa UCBPP-PA14. Proteins placed by automatic annotation (unreviewed entries).

Sub-pathway: iminoaspartate from L-aspartate (oxidase route)
Step 1 of 1: L-aspartate oxidase (EC 1.4.3.16). Genes: nadB (PA14_54450, A0A0H2Z7B0)
  L-aspartate + O2 = iminosuccinate + H2O2 [RHEA:25876]

Sub-pathway: nicotinate D-ribonucleotide from nicotinate
Step 1 of 1: nicotinate phosphoribosyltransferase (EC 6.3.4.21). Genes: pncB2 (PA14_56900, A0A0H2ZGU3), pncB1 (PA14_64960, A0A0H2ZIG0)
  5-phospho-alpha-D-ribose 1-diphosphate + nicotinate + ATP + H2O = nicotinate beta-D-ribonucleotide + ADP + phosphate + diphosphate [RHEA:36163]

Sub-pathway: quinolinate from L-kynurenine
Step 2 of 3: kynureninase (EC 3.7.1.3). Genes: kynU (PA14_37610, A0A0H2ZAC8)
  L-kynurenine + H2O = anthranilate + L-alanine + H(+) [RHEA:16813]
  3-hydroxy-L-kynurenine + H2O = 3-hydroxyanthranilate + L-alanine + H(+) [RHEA:25143]

Not placed at a step:
Other members. Genes: nadC (PA14_58700, A0A0H2ZGX8)

Pathway: NAD(+) biosynthesis (cofactor biosynthesis) in Pseudomonas aeruginosa UCBPP-PA14.
